Fatty acid reduction for biolumincescence in [Actinomadura] parvosata subsp. kistnae

Class: Lipid metabolism. Proteins placed by automatic annotation (unreviewed entries).

Member: long-chain-fatty-acyl-CoA reductase (EC 1.2.1.50). Genes: BKM31_40100 (A0A1V0ALG6)
  a long-chain fatty aldehyde + NADP(+) + CoA = a long-chain fatty acyl-CoA + NADPH + H(+) [RHEA:15437]
